Organism: Alloacidobacterium dinghuense. Proteins placed by automatic annotation (unreviewed entries).

Sub-pathway: (S)-allantoin from urate
Step 1 of 3: factor independent urate hydroxylase (EC 1.7.3.3). Genes: pucL (H7849_02395, A0A7G8BJZ9)
  urate + O2 + H2O = 5-hydroxyisourate + H2O2 [RHEA:21368]

Pathway: urate degradation (purine metabolism) in Alloacidobacterium dinghuense.
